Pathway: Sphingolipid signaling pathway - Odobenus rosmarus divergens (Pacific walrus)
KEGG pathway oro04071
Organism: Odobenus rosmarus divergens (Pacific walrus) (Eukaryotes > Animals > Mammals > Carnivora)
Derived from the reference map by orthology, which does not show that the pathway is active here.
Class: Environmental Information Processing > Signal transduction

Interactions and regulation (reference wiring, genes placed by orthology):
* Key: -> activation, -| inhibition, => induced expression, =| repressed expression, --- binding, -+- dissociation, ..> indirect effect, -/- lost interaction, ... state change.
* TNF -> TNFRSF1A
* TNFRSF1A -> NSMAF; TRADD
* TRADD -> TRAF2
* TRAF2 -> SPHK1/SPHK2 (indirect effect)
* NSMAF -> SMPD2
* Peroxynitrite -> SMPD1 (indirect effect)
* Adenosine -> ADORA1 group (ADORA1, BDKRB2, OPRD1, 101375937 [ADORA3])
* ADORA1 group -> GNAI3/GNAI2/GNAI1
* GNAI3/GNAI2/GNAI1 -> PLCB3 group (PLCB3, PLCB2, PLCB4, PLCB1)
* PLCB3 group -> PRKCE (indirect effect)
* PRKCE -> SPHK1/SPHK2
* FCER1A group (FCER1A, MS4A2, FCER1G, 105758400 [MS4A2]) --- FYN
* FYN -> GAB2
* GAB2 -> PIK3CA group (PIK3CA, PIK3CB, PIK3CD, PIK3R1, PIK3R2, PIK3R3)
* PIK3CA group -> Phosphatidylinositol-3,4,5-trisphosphate
* Phosphatidylinositol-3,4,5-trisphosphate -> PLD1/PLD2
* PLD1/PLD2 -> SPHK1/SPHK2
* N-Acylsphingosine -> CTSD; MAP3K5; PRKCZ; PPP2CB group (PPP2CB, PPP2CA, PPP2R1B, PPP2R1A, PPP2R2D, PPP2R2C, PPP2R2A, PPP2R2B, PPP2R3A, PPP2R3B, PPP2R3C, PPP2R5B, PPP2R5C, PPP2R5A, PPP2R5D, PPP2R5E)
* MAP3K5 -> MAPK10/MAPK8/MAPK9; MAPK13 group (MAPK13, MAPK14, MAPK11, MAPK12)
* MAPK13 group -> BAX (indirect effect)
* MAPK13 group -| AKT2/AKT3/AKT1
* AKT2/AKT3/AKT1 -> BCL2
* BCL2 --- TP53
* MAPK10/MAPK8/MAPK9 -> BAX (indirect effect)
* CTSD -> BID (indirect effect)
* BID -> BAX
* PRKCZ -| AKT2/AKT3/AKT1
* PPP2CB group -| AKT2/AKT3/AKT1; BCL2 (dephosphorylation)
* KNG1 -> ADORA1 group
* MAPK1/MAPK3 -> SPHK1/SPHK2
* Sphingosine 1-phosphate -> S1PR1; S1PR2; S1PR3; S1PR4; S1PR5
* S1PR2 -> GNAI3/GNAI2/GNAI1; GNAQ; GNA12/GNA13
* GNAI3/GNAI2/GNAI1 -> HRAS group (HRAS, KRAS, NRAS, 101367134 [HRAS]); PIK3CA group
* HRAS group -> RAF1
* RAF1 -> MAP2K1/MAP2K2 (phosphorylation)
* MAP2K1/MAP2K2 -> MAPK1/MAPK3 (phosphorylation)
* PIK3CA group -> RAC1 group (RAC1, RAC2, RAC3, 101366544 [RAC1])
* Phosphatidylinositol-3,4,5-trisphosphate -> PDPK1
* PDPK1 -> AKT2/AKT3/AKT1
* AKT2/AKT3/AKT1 -> NOS3 (phosphorylation)
* NOS3 -> Nitric oxide
* PLCB3 group -> D-myo-Inositol 1,4,5-trisphosphate; Diacylglycerol
* Diacylglycerol -> PRKCA/PRKCB/PRKCG
* GNAQ -> PLCB3 group
* GNA12/GNA13 -> RHOA
* RHOA -> ROCK1/ROCK2
* ROCK1/ROCK2 -> PTEN; NFKB1/RELA
* S1PR1 -> GNAI3/GNAI2/GNAI1
* S1PR5 -> GNAI3/GNAI2/GNAI1; GNA12/GNA13
* S1PR3 -> GNAI3/GNAI2/GNAI1; GNAQ; GNA12/GNA13
* S1PR4 -> GNAI3/GNAI2/GNAI1; GNA12/GNA13

Genes:
* SPTLC1 (101377713): serine palmitoyltransferase 1 [K00654; EC 2.3.1.50]
* SPTLC2 (101382423): serine palmitoyltransferase 2 [K00654; EC 2.3.1.50]
* SPTLC3 (101386945): serine palmitoyltransferase 3 [K00654; EC 2.3.1.50]
* PIK3CA (101370689): phosphatidylinositol 4,5-bisphosphate 3-kinase catalytic subunit alpha isoform [K00922; EC 2.7.1.153]
* PIK3CB (101385241): phosphatidylinositol 4,5-bisphosphate 3-kinase catalytic subunit beta isoform isoform X1 [K00922; EC 2.7.1.153]
* PIK3CD (101385267): phosphatidylinositol 4,5-bisphosphate 3-kinase catalytic subunit delta isoform [K00922; EC 2.7.1.153]
* PTEN (101367385): phosphatidylinositol 3,4,5-trisphosphate 3-phosphatase and dual-specificity protein phosphatase PTEN [K01110; EC 3.1.3.16, 3.1.3.48, 3.1.3.67]
* PLD1 (101369263): phospholipase D1 isoform X1 [K01115; EC 3.1.4.4]
* PLD2 (101383564): phospholipase D2 isoform X1 [K01115; EC 3.1.4.4]
* CTSD (101381080): cathepsin D isoform X1 [K01379; EC 3.4.23.5]
* ACER1 (101363287): alkaline ceramidase 1 [K01441; EC 3.5.1.23]
* ACER2 (101377033): alkaline ceramidase 2 [K01441; EC 3.5.1.23]
* BAX (101371652): apoptosis regulator BAX isoform X1 [K02159]
* BCL2 (101372267): apoptosis regulator Bcl-2 [K02161]
* NFKB1 (101371488): nuclear factor NF-kappa-B p105 subunit isoform X1 [K02580]
* PIK3R1 (101370100): phosphatidylinositol 3-kinase regulatory subunit alpha isoform X1 [K02649]
* PIK3R2 (101371800): phosphatidylinositol 3-kinase regulatory subunit beta [K02649]
* PIK3R3 (101374787): phosphatidylinositol 3-kinase regulatory subunit gamma [K02649]
* PRKCA (101386060): protein kinase C alpha type [K02677; EC 2.7.11.13]
* 101367134: GTPase HRas-like [K02833]
* HRAS (101372786): GTPase HRas isoform X1 [K02833]
* TNF (101368209): tumor necrosis factor [K03156]
* TNFRSF1A (101386839): tumor necrosis factor receptor superfamily member 1A [K03158]
* TRADD (101368290): tumor necrosis factor receptor type 1-associated DEATH domain protein isoform X2 [K03171]
* TRAF2 (101371938): TNF receptor-associated factor 2 [K03173; EC 2.3.2.27]
* PPP2R1B (101362885): serine/threonine-protein phosphatase 2A 65 kDa regulatory subunit A beta isoform isoform X2 [K03456]
* PPP2R1A (101385466): serine/threonine-protein phosphatase 2A 65 kDa regulatory subunit A alpha isoform isoform X2 [K03456]
* KNG1 (101375897): kininogen-1 isoform X1 [K03898]
* BDKRB2 (101383657): B2 bradykinin receptor [K03916]
* OPRD1 (101381714): delta-type opioid receptor [K04213]
* ADORA1 (101374348): adenosine receptor A1 [K04265]
* 101375937: adenosine receptor A3 [K04268]
* S1PR1 (101368622): sphingosine 1-phosphate receptor 1 [K04288]
* S1PR3 (101375785): sphingosine 1-phosphate receptor 3 [K04290]
* S1PR2 (101374876): sphingosine 1-phosphate receptor 2 [K04292]
* S1PR4 (101384584): sphingosine 1-phosphate receptor 4 isoform X1 [K04293]
* S1PR5 (101378342): sphingosine 1-phosphate receptor 5 [K04295]
* GNA12 (101371250): guanine nucleotide-binding protein subunit alpha-12 isoform X1 [K04346]
* PPP2R2D (101368625): serine/threonine-protein phosphatase 2A 55 kDa regulatory subunit B delta isoform [K04354]
* PPP2R2C (101378544): protein phosphatase 2, regulatory subunit B, gamma [K04354]
* PPP2R2A (101382084): serine/threonine-protein phosphatase 2A 55 kDa regulatory subunit B alpha isoform isoform X1 [K04354]
* PPP2R2B (101383262): serine/threonine-protein phosphatase 2A 55 kDa regulatory subunit B beta isoform isoform X1 [K04354]
* RAF1 (101372149): RAF proto-oncogene serine/threonine-protein kinase isoform X2 [K04366; EC 2.7.11.1]
* MAP2K1 (101365373): dual specificity mitogen-activated protein kinase kinase 1 isoform X1 [K04368; EC 2.7.12.2]
* MAP2K2 (101376586): dual specificity mitogen-activated protein kinase kinase 2 [K04369; EC 2.7.12.2]
* MAPK1 (101372573): mitogen-activated protein kinase 1 isoform X1 [K04371; EC 2.7.11.24]
* MAPK3 (101382213): mitogen-activated protein kinase 3 isoform X1 [K04371; EC 2.7.11.24]
* PPP2CB (101367482): serine/threonine-protein phosphatase 2A catalytic subunit beta isoform [K04382; EC 3.1.3.16]
* PPP2CA (101376533): serine/threonine-protein phosphatase 2A catalytic subunit alpha isoform [K04382; EC 3.1.3.16]
* 101366544: LOW QUALITY PROTEIN: ras-related C3 botulinum toxin substrate 1-like [K04392]
* RAC1 (101378519): ras-related C3 botulinum toxin substrate 1 isoform X1 [K04392]
* MAP3K5 (101374728): mitogen-activated protein kinase kinase kinase 5 [K04426; EC 2.7.11.25]
* MAPK10 (101367488): mitogen-activated protein kinase 10 isoform X1 [K04440; EC 2.7.11.24]
* MAPK8 (101374143): mitogen-activated protein kinase 8 isoform X3 [K04440; EC 2.7.11.24]
* MAPK9 (101376185): mitogen-activated protein kinase 9 isoform X2 [K04440; EC 2.7.11.24]
* MAPK13 (101377143): mitogen-activated protein kinase 13 isoform X1 [K04441; EC 2.7.11.24]
* MAPK14 (101377430): mitogen-activated protein kinase 14 isoform X1 [K04441; EC 2.7.11.24]
* MAPK11 (101382259): mitogen-activated protein kinase 11 isoform X1 [K04441; EC 2.7.11.24]
* MAPK12 (101382558): mitogen-activated protein kinase 12 [K04441; EC 2.7.11.24]
* TP53 (101362427): cellular tumor antigen p53 [K04451]
* AKT2 (101374757): RAC-beta serine/threonine-protein kinase isoform X1 [K04456; EC 2.7.11.1]
* AKT3 (101382320): RAC-gamma serine/threonine-protein kinase isoform X1 [K04456; EC 2.7.11.1]
* AKT1 (101383166): RAC-alpha serine/threonine-protein kinase isoform X1 [K04456; EC 2.7.11.1]
* RHOA (101383468): transforming protein RhoA isoform X1 [K04513]
* ROCK1 (101386230): rho-associated protein kinase 1 isoform X2 [K04514; EC 2.7.11.39]
* GNAI3 (101367568): guanine nucleotide-binding protein G(k) subunit alpha [K04630]
* GNAI2 (101367936): guanine nucleotide-binding protein G(i) subunit alpha-2 isoform X1 [K04630]
* GNAI1 (101376186): guanine nucleotide-binding protein G(i) subunit alpha-1 isoform X1 [K04630]
* GNAQ (101384596): guanine nucleotide-binding protein G(q) subunit alpha [K04634]
* GNA13 (101386508): guanine nucleotide-binding protein subunit alpha-13 isoform X1 [K04639]
* CERS1 (101380694): ceramide synthase 1 isoform X1 [K04710; EC 2.3.1.299]
* DEGS1 (101365656): sphingolipid delta(4)-desaturase DES1 [K04712; EC 1.14.19.17, 1.14.18.5]
* DEGS2 (101366847): sphingolipid delta(4)-desaturase/C4-hydroxylase DES2 [K04712; EC 1.14.19.17, 1.14.18.5]
* SGMS1 (101368457): phosphatidylcholine:ceramide cholinephosphotransferase 1 [K04714; EC 2.7.8.27, 2.7.8.48, 3.1.4.62]
* SGMS2 (101371231): phosphatidylcholine:ceramide cholinephosphotransferase 2 [K04714; EC 2.7.8.27, 2.7.8.48, 3.1.4.62]
* SGPP1 (101379255): sphingosine-1-phosphate phosphatase 1 [K04716; EC 3.1.3.114]
* SGPP2 (101365224): sphingosine-1-phosphate phosphotase 2 [K04717; EC 3.1.3.114]
* SPHK1 (101375807): sphingosine kinase 1 isoform X2 [K04718; EC 2.7.1.91]
* SPHK2 (101376404): sphingosine kinase 2 isoform X2 [K04718; EC 2.7.1.91]
* BID (101371120): BH3-interacting domain death agonist [K04726]
* RELA (101381225): transcription factor p65 [K04735]
* ABCC1 (101376465): multidrug resistance-associated protein 1 [K05665; EC 7.6.2.3]
* FYN (101362244): tyrosine-protein kinase Fyn isoform X1 [K05703; EC 2.7.10.2]
* PLCB3 (101375710): 1-phosphatidylinositol 4,5-bisphosphate phosphodiesterase beta-3 isoform X1 [K05858; EC 3.1.4.11]
* PLCB2 (101379806): 1-phosphatidylinositol 4,5-bisphosphate phosphodiesterase beta-2 [K05858; EC 3.1.4.11]
* PLCB4 (101386162): 1-phosphatidylinositol 4,5-bisphosphate phosphodiesterase beta-4 isoform X2 [K05858; EC 3.1.4.11]
* PLCB1 (101386750): 1-phosphatidylinositol 4,5-bisphosphate phosphodiesterase beta-1 isoform X1 [K05858; EC 3.1.4.11]
* PDPK1 (101378353): 3-phosphoinositide-dependent protein kinase 1 isoform X1 [K06276; EC 2.7.11.1]
* KRAS (101370458): GTPase KRas isoform X2 [K07827]
* NRAS (101363525): GTPase NRas [K07828]
* RAC2 (101385830): ras-related C3 botulinum toxin substrate 2 [K07860]
* RAC3 (101374128): ras-related C3 botulinum toxin substrate 3 [K07861]
* FCER1G (101368071): high affinity immunoglobulin epsilon receptor subunit gamma [K07983]
* FCER1A (101375392): high affinity immunoglobulin epsilon receptor subunit alpha [K08089]
* MS4A2 (101383854): high affinity immunoglobulin epsilon receptor subunit beta [K08090]
* 105758400: high affinity immunoglobulin epsilon receptor subunit beta [K08090]
* GAB2 (101369662): GRB2-associated-binding protein 2 [K08091]
* PPP2R3A (101374874): serine/threonine-protein phosphatase 2A regulatory subunit B'' subunit alpha isoform X1 [K11583]
* PPP2R3B (101382896): serine/threonine-protein phosphatase 2A regulatory subunit B'' subunit beta [K11583]
* PPP2R3C (101385495): serine/threonine-protein phosphatase 2A regulatory subunit B'' subunit gamma isoform X1 [K11583]
* PPP2R5B (101366633): serine/threonine-protein phosphatase 2A 56 kDa regulatory subunit beta isoform isoform X1 [K11584]
* PPP2R5C (101370768): serine/threonine-protein phosphatase 2A 56 kDa regulatory subunit gamma isoform isoform X2 [K11584]
* PPP2R5A (101377743): serine/threonine-protein phosphatase 2A 56 kDa regulatory subunit alpha isoform [K11584]
* PPP2R5D (101378289): serine/threonine-protein phosphatase 2A 56 kDa regulatory subunit delta isoform isoform X1 [K11584]
* PPP2R5E (101378378): serine/threonine-protein phosphatase 2A 56 kDa regulatory subunit epsilon isoform isoform X1 [K11584]
* ASAH1 (101384361): acid ceramidase [K12348; EC 3.5.1.23]
* ASAH2 (101371027): neutral ceramidase [K12349; EC 3.5.1.23]
* SMPD1 (101383347): sphingomyelin phosphodiesterase isoform X1 [K12350; EC 3.1.4.12]
* SMPD2 (101379830): sphingomyelin phosphodiesterase 2 [K12351; EC 3.1.4.12]
* NOS3 (101382350): nitric oxide synthase, endothelial isoform X2 [K13242; EC 1.14.13.39]
* ROCK2 (101372971): rho-associated protein kinase 2 [K17388; EC 2.7.11.39]
* PRKCE (101362539): protein kinase C epsilon type [K18050; EC 2.7.11.13]
* PRKCZ (101380706): protein kinase C zeta type [K18952; EC 2.7.11.13]
* NSMAF (101368812): factor associated with neutral sphingomyelinase activation [K18953]
* PRKCB (101380879): protein kinase C beta type isoform X1 [K19662; EC 2.7.11.13]
* PRKCG (101363254): protein kinase C gamma type isoform X1 [K19663; EC 2.7.11.13]
* CERS6 (101373517): ceramide synthase 6 isoform X1 [K23727; EC 2.3.1.291]
* CERS5 (101384709): ceramide synthase 5 [K23727; EC 2.3.1.291]
* CERS2 (101372787): ceramide synthase 2 [K24621; EC 2.3.1.297]
* CERS4 (101379762): ceramide synthase 4 isoform X2 [K24621; EC 2.3.1.297]
* CERS3 (101381953): ceramide synthase 3 [K24622; EC 2.3.1.297, 2.3.1.298]
* SPTSSA (101368426): serine palmitoyltransferase small subunit [K26384]
* SPTSSB (101386889): serine palmitoyltransferase small subunit [K26384]
